Organism: Methanococcus voltae A3. Proteins placed by automatic annotation (unreviewed entries).

Sub-pathway: L-homoserine from L-aspartate
Step 1 of 3: aspartate kinase (EC 2.7.2.4). Genes: Mvol_0862 (D7DTR1)
  L-aspartate + ATP = 4-phospho-L-aspartate + ADP [RHEA:23776]
Step 2 of 3: aspartate-semialdehyde dehydrogenase (EC 1.2.1.11). Genes: asd (Mvol_0978, D7DU25)
  L-aspartate 4-semialdehyde + phosphate + NADP(+) = 4-phospho-L-aspartate + NADPH + H(+) [RHEA:24284]

Not placed at a step:
Other members. Genes: Mvol_1260 (D7DUV7)

Pathway: L-methionine biosynthesis via de novo pathway (amino-acid biosynthesis) in Methanococcus voltae A3.
